L-proline biosynthesis in Halorubrum trapanicum

Class: Amino-acid biosynthesis. Proteins placed by automatic annotation (unreviewed entries).

Sub-pathway: L-glutamate 5-semialdehyde from L-glutamate
Step 1 of 2: glutamate 5-kinase (EC 2.7.2.11). Genes: proB (J2744_000231, A0A8J7R2K7)
  L-glutamate + ATP = L-glutamyl 5-phosphate + ADP [RHEA:14877]
Step 2 of 2: glutamate-5-semialdehyde dehydrogenase (EC 1.2.1.41). Genes: proA (J2744_000230, A0A8J7UNQ4)
  L-glutamate 5-semialdehyde + phosphate + NADP(+) = L-glutamyl 5-phosphate + NADPH + H(+) [RHEA:19541]

Sub-pathway: L-proline from L-glutamate 5-semialdehyde
Step 1 of 1: pyrroline-5-carboxylate reductase (EC 1.5.1.2). Genes: proC (J2744_000232, A0A8J7RTF7)
  L-proline + NADP(+) = (S)-1-pyrroline-5-carboxylate + NADPH + 2 H(+) [RHEA:14109]
  L-proline + NAD(+) = (S)-1-pyrroline-5-carboxylate + NADH + 2 H(+) [RHEA:14105]
